L-tryptophan biosynthesis in Pontibacillus marinus BH030004 = DSM 16465

Class: Amino-acid biosynthesis. Proteins placed by automatic annotation (unreviewed entries).

Sub-pathway: L-tryptophan from chorismate
Step 1 of 5: anthranilate synthase (EC 4.1.3.27). Genes: trpE (N783_20980, A0A0A5GAR6)
  chorismate + L-glutamine = anthranilate + pyruvate + L-glutamate + H(+) [RHEA:21732]
Step 2 of 5: anthranilate phosphoribosyltransferase (EC 2.4.2.18). Genes: trpD (N783_20975, A0A0A5GGM0)
  N-(5-phospho-beta-D-ribosyl)anthranilate + diphosphate = 5-phospho-alpha-D-ribose 1-diphosphate + anthranilate [RHEA:11768]
Step 3 of 5: phosphoribosylanthranilate isomerase (EC 5.3.1.24). Genes: trpF (N783_20965, A0A0A5GGA8)
  N-(5-phospho-beta-D-ribosyl)anthranilate = 1-(2-carboxyphenylamino)-1-deoxy-D-ribulose 5-phosphate [RHEA:21540]
Step 4 of 5: indole-3-glycerol-phosphate synthase (EC 4.1.1.48). Genes: trpC (N783_20970, A0A0A5GE32)
  1-(2-carboxyphenylamino)-1-deoxy-D-ribulose 5-phosphate + H(+) = (1S,2R)-1-C-(indol-3-yl)glycerol 3-phosphate + CO2 + H2O [RHEA:23476]
Step 5 of 5: tryptophan synthase (EC 4.2.1.20). Genes: trpA (N783_20955, A0A0A5GAQ9), trpB (N783_20960, A0A0A5I347)
  (1S,2R)-1-C-(indol-3-yl)glycerol 3-phosphate + L-serine = D-glyceraldehyde 3-phosphate + L-tryptophan + H2O [RHEA:10532]
